Pentose phosphate pathway in Necator americanus

Class: Carbohydrate degradation. Proteins placed by automatic annotation (unreviewed entries).

Sub-pathway: D-ribose 5-phosphate from D-ribulose 5-phosphate (non-oxidative stage)
Step 1 of 1: ribose-5-phosphate isomerase (EC 5.3.1.6). Genes: NECAME_15364 (W2SKV2)
  aldehydo-D-ribose 5-phosphate = D-ribulose 5-phosphate [RHEA:14657]

Sub-pathway: D-glyceraldehyde 3-phosphate and beta-D-fructose 6-phosphate from D-ribose 5-phosphate and D-xylulose 5-phosphate (non-oxidative stage)
Step 2 of 3: transaldolase (EC 2.2.1.2). Genes: NECAME_10328 (W2TA90)
  D-sedoheptulose 7-phosphate + D-glyceraldehyde 3-phosphate = D-erythrose 4-phosphate + beta-D-fructose 6-phosphate [RHEA:17053]

Sub-pathway: D-ribulose 5-phosphate from D-glucose 6-phosphate (oxidative stage)
Step 1 of 3: glucose-6-phosphate dehydrogenase (NADP(+)) (EC 1.1.1.49); glucose-6-phosphate dehydrogenase [NAD(P)(+)] (EC 1.1.1.363). Genes: NECAME_05410 (W2SH35)
  D-glucose 6-phosphate + NADP(+) = 6-phospho-D-glucono-1,5-lactone + NADPH + H(+) [RHEA:15841]
Step 2 of 3: 6-phosphogluconolactonase (EC 3.1.1.31). Genes: NECAME_12660 (W2SZ68)
  6-phospho-D-glucono-1,5-lactone + H2O = 6-phospho-D-gluconate + H(+) [RHEA:12556]
Step 3 of 3: phosphogluconate dehydrogenase (NADP(+)-dependent, decarboxylating) (EC 1.1.1.44). Genes: NECAME_14992 (W2SJW1)
  6-phospho-D-gluconate + NADP(+) = D-ribulose 5-phosphate + CO2 + NADPH [RHEA:10116]
